Gut microbiome atlas model msp_0841: Arginine and proline metabolism
Organism: unclassified Oscillibacter (metagenomic species pangenome msp_0841)
22 reactions.
The model file names no subsystems; reactions are grouped by the subsystem or pathway that their identifiers have in BiGG, VMH, KEGG or MetaCyc, so a group may be only a fragment of its pathway.

1. L-Arginine iminohydrolase, EC 3.5.3.6
   H2O + L-Arginine → NH3 + Citrulline  (cytosol)

2. L-Arginine carboxy-lyase, EC 4.1.1.19
   L-Arginine + H+ → CO2 + Agmatine  (cytosol)

3. Agmatine iminohydrolase, EC 3.5.3.12
   H2O + Agmatine → NH3 + N-Carbamoylputrescine  (cytosol)

4. N-Carbamoylputrescine amidohydrolase, EC 3.5.1.53
   H2O + 2 H+ + N-Carbamoylputrescine → CO2 + NH3 + Putrescine  (cytosol)

5. putrescine:2-oxoglutarate aminotransferase, EC 2.6.1.29, 2.6.1.82
   2-Oxoglutarate + Putrescine ⇌ L-Glutamate + 4-Aminobutanal  (cytosol)

6. ATP:L-glutamate 5-phosphotransferase, EC 2.7.2.11
   ATP + L-Glutamate + H+ ⇌ ADP + L-Glutamyl 5-phosphate  (cytosol)

7. L-Glutamate-5-semialdehyde:NADP+ 5-oxidoreductase (phosphorylationg), EC 1.2.1.41
   NADP + Phosphate + L-Glutamate5-semialdehyde ⇌ NADPH + L-Glutamyl 5-phosphate  (cytosol)

8. Acetyl-CoA:L-glutamate N-acetyltransferase, EC 2.3.1.1
   Acetyl-CoA + L-Glutamate → CoA + H+ + N-Acetyl-L-glutamate  (cytosol)

9. N2-Acetyl-L-ornithine:L-glutamate N-acetyltransferase, EC 2.3.1.35
   L-Glutamate + N-Acetylornithine ⇌ Ornithine + N-Acetyl-L-glutamate  (cytosol)

10. L-Ornithine ammonia-lyase(cyclizing), EC 4.3.1.12
   Ornithine → NH3 + H+ + L-Proline  (cytosol)

11. L-Proline:NAD+ 5-oxidoreductase, EC 1.5.1.2
   NAD + L-Proline ⇌ NADH + H+ + 1-Pyrroline-5-carboxylate  (cytosol)

12. L-Proline:NADP+ 5-oxidoreductase, EC 1.5.1.2
   NADP + L-Proline ⇌ NADPH + H+ + 1-Pyrroline-5-carboxylate  (cytosol)

13. Carbamoyl-phosphate:L-ornithine carbamoyltransferase, EC 2.1.3.3
   Ornithine + Carbamoylphosphate → Phosphate + 2 H+ + Citrulline  (cytosol)

14. ATP:N-acetyl-L-glutamate 5-phosphotransferase, EC 2.7.2.8
   ATP + H+ + N-Acetyl-L-glutamate ⇌ ADP + n-acetylglutamyl-phosphate  (cytosol)

15. N-Acetyl-L-glutamate-5-semialdehyde:NADP+ 5-oxidoreductase, EC 1.2.1.38
   NADP + Phosphate + 2-Acetamido-5-oxopentanoate ⇌ NADPH + n-acetylglutamyl-phosphate  (cytosol)

16. N2-Acetyl-L-ornithine:2-oxoglutarate aminotransferase, EC 2.6.1.11
   2-Oxoglutarate + N-Acetylornithine ⇌ L-Glutamate + 2-Acetamido-5-oxopentanoate  (cytosol)

17. 4-aminobutanal:NAD+ 1-oxidoreductase, EC 1.2.1.19, 1.2.1.3
   H2O + NAD + 4-Aminobutanal → NADH + 2 H+ + GABA  (cytosol)

18. N2-Acetyl-L-ornithine amidohydrolase, EC 3.5.1.14, 3.5.1.16
   H2O + N-Acetylornithine → Acetate + Ornithine  (cytosol)

19. 4-Guanidinobutanamide amidohydrolase, EC 3.5.1.4
   H2O + 4-Guanidinobutanamide → NH3 + 4-Guanidinobutanoate  (cytosol)

20. trans-4-Hydroxy-L-proline:NAD+ 5-oxidoreductase, EC 1.5.1.2, 1.5.1.12
   NAD + trans-4-Hydroxy-L-proline ⇌ NADH + H+ + 3-Hydroxy-L-1-pyrroline-5-carboxylate  (cytosol)

21. trans-4-Hydroxy-L-proline:NADP+ 5-oxidoreductase, EC 1.5.1.2, 1.5.1.12
   NADP + trans-4-Hydroxy-L-proline ⇌ NADPH + H+ + 3-Hydroxy-L-1-pyrroline-5-carboxylate  (cytosol)

22. carbamoyl-phosphate:N2-acetyl-L-ornithine carbamoyltransferase, EC 2.1.3.9
   Carbamoylphosphate + N-Acetylornithine → Phosphate + 2 H+ + N-Acetyl-L-citrulline  (cytosol)